Pentose and glucuronate interconversions in unclassified Christensenellaceae-Catabacteriaceae (metagenomic species pangenome msp_0424)
Subsystem of Gut microbiome atlas model msp_0424, a genome-scale metabolic model of unclassified Christensenellaceae-Catabacteriaceae (metagenomic species pangenome msp_0424). It holds 21 reactions.
The model file names no subsystems; reactions are grouped by the subsystem or pathway that their identifiers have in BiGG, VMH, KEGG or MetaCyc, so a group may be only a fragment of its pathway.

1. 2,5-dioxopentanoate:NADP+ 5-oxidoreductase, EC 1.2.1.26
   H2O + NADP + 2,5-Dioxopentanoate -> NADPH + 2-Oxoglutarate + 2 H+  (cytosol)

2. UDPglucose:NAD+ oxidoreductase, EC 1.1.1.22
   H2O + 2 NAD + UDP-glucose -> 2 NADH + 3 H+ + UDPglucuronate  (cytosol)

3. D-xylose:NAD+ 1-oxidoreductase, EC 1.1.1.175, 1.1.1.121
   NAD + Xylose <-> NADH + H+ + D-Xylonolactone  (cytosol)

4. D-xylose:NADP+ 1-oxidoreductase, EC 1.1.1.179
   NADP + Xylose <-> NADPH + H+ + D-Xylonolactone  (cytosol)

5. D-Xylose ketol-isomerase, EC 5.3.1.5
   Xylose <-> D-Lyxulose  (cytosol)

6. ATP:D-xylulose 5-phosphotransferase, EC 2.7.1.17
   ATP + D-Lyxulose -> ADP + D-Xylulose5-phosphate  (cytosol)

7. D-Lyxose ketol-isomerase, EC 5.3.1.15
   D-Lyxulose <-> D-Lyxose  (cytosol)

8. D-arabinitol:NADP+ oxidoreductase, EC 1.1.1.287
   NADPH + H+ + D-Lyxulose -> NADP + D-Lyxitol  (cytosol)

9. D-arabinitol:NADP+ oxidoreductase, EC 1.1.1.287
   NADP + D-Lyxitol <-> NADPH + H+ + D-Ribulose  (cytosol)

10. ATP:D-ribulose 5-phosphotransferase, EC 2.7.1.16, 2.7.1.47
   ATP + D-Ribulose -> ADP + D-Ribulose5-phosphate  (cytosol)

11. D-Altronate hydro-lyase, EC 4.2.1.7
   D-Altronate -> H2O + 2-keto-3-deoxygluconate  (cytosol)

12. L-Arabitol:NAD+ 1-oxidoreductase, EC 1.1.1.21
   NADH + H+ + L-Arabinose -> NAD + L-Lyxitol  (cytosol)

13. L-Arabitol:NADP+ 1-oxidoreductase, EC 1.1.1.21
   NADPH + H+ + L-Arabinose -> NADP + L-Lyxitol  (cytosol)

14. ATP:L-rhamnulose 1-phosphotransferase, EC 2.7.1.5
   ATP + L-Lyxulose <-> ADP + L-Xylulose 1-phosphate  (cytosol)

15. D-Galacturonate ketol-isomerase, EC 5.3.1.12
   D-Galacturonate <-> D-Tagaturonate  (cytosol)

16. D-Altronate:NAD+ 3-oxidoreductase, EC 1.1.1.58
   NAD + D-Altronate <-> NADH + H+ + D-Tagaturonate  (cytosol)

17. ATP:L-ribulose 5-phosphotransferase, EC 2.7.1.16
   ATP + L-Ribulose -> ADP + L-ribulose-5-phosphate  (cytosol)

18. D-Mannonate:NAD+ 5-oxidoreductase, EC 1.1.1.57
   NAD + D-Mannonate <-> NADH + H+ + D-Fructuronate  (cytosol)

19. D-Glucuronate ketol-isomerase, EC 5.3.1.12
   Glucuronate <-> D-Fructuronate  (cytosol)

20. D-mannonate hydro-lyase, EC 4.2.1.8
   D-Mannonate -> H2O + 2-keto-3-deoxygluconate  (cytosol)

21. beta-D-Glucuronoside glucuronosohydrolase, EC 3.2.1.31
   H2O + Glucuronide -> Alcohol + Glucuronate  (cytosol)